A KEGG organism pathway
Organism: Streptomyces coeruleorubidus (Prokaryotes > Bacteria > Actinomycetota > Streptomyces)
The steps and any description are KEGG's general ones. This genome's genes are matched to them by orthology.

Reaction sequence 1 (genes listed for only part of it):
(1) GTP => Formamidopyrimidine nucleoside triphosphate. GTP + H2O <=> Formamidopyrimidine nucleoside triphosphate (R00428, EC 3.5.4.16). Catalysed by GTP cyclohydrolase IA: folE (CP976_00545), folE (CP976_24380).
(2) Formamidopyrimidine nucleoside triphosphate => 2,5-Diaminopyrimidine nucleoside triphosphate. Formamidopyrimidine nucleoside triphosphate + H2O <=> 2,5-Diaminopyrimidine nucleoside triphosphate + Formate (R05046, EC 3.5.4.16). Catalysed by GTP cyclohydrolase IA: folE.
(3) 2,5-Diaminopyrimidine nucleoside triphosphate <=> 2,5-Diamino-6-(5'-triphosphoryl-3',4'-trihydroxy-2'-oxopentyl)-amino-4-oxopyrimidine (R05048, EC 3.5.4.16). Catalysed by GTP cyclohydrolase IA: folE.
(4) 2,5-Diamino-6-(5'-triphosphoryl-3',4'-trihydroxy-2'-oxopentyl)-amino-4-oxopyrimidine => 7,8-Dihydroneopterin 3'-triphosphate. 7,8-Dihydroneopterin 3'-triphosphate + H2O <=> 2,5-Diamino-6-(5'-triphosphoryl-3',4'-trihydroxy-2'-oxopentyl)-amino-4-oxopyrimidine (R04639, EC 3.5.4.16). Catalysed by GTP cyclohydrolase IA: folE.
(5) 7,8-Dihydroneopterin 3'-triphosphate => Dihydroneopterin phosphate. Reaction R04638. No gene is listed for this step.
(6) Dihydroneopterin phosphate => 7,8-Dihydroneopterin. Reaction R04621. No gene is listed for this step.
- Alternative to steps 5-6: 7,8-Dihydroneopterin 3'-triphosphate => 7,8-Dihydroneopterin. 7,8-Dihydroneopterin 3'-triphosphate + 3 H2O <=> 7,8-Dihydroneopterin + 3 Orthophosphate (R04620, EC 3.1.3.1). Catalysed by alkaline phosphatase D: CP976_06885, CP976_11970, CP976_13115, CP976_15110, CP976_40885.
(7) 7,8-Dihydroneopterin => 6-(Hydroxymethyl)-7,8-dihydropterin. 7,8-Dihydroneopterin <=> Glycolaldehyde + 6-(Hydroxymethyl)-7,8-dihydropterin (R03504, EC 4.1.2.25). Catalysed by 7,8-dihydroneopterin aldolase/epimerase/oxygenase: folB (CP976_24395).
(8) 6-(Hydroxymethyl)-7,8-dihydropterin => 6-Hydroxymethyl-7,8-dihydropterin diphosphate. ATP + 6-(Hydroxymethyl)-7,8-dihydropterin <=> AMP + 6-Hydroxymethyl-7,8-dihydropterin diphosphate (R03503, EC 2.7.6.3). Catalysed by 2-amino-4-hydroxy-6-hydroxymethyldihydropteridine diphosphokinase: folK (CP976_24390).
(9) From the product of step 7: 6-(Hydroxymethyl)-7,8-dihydropterin => Dihydropteroate. 6-(Hydroxymethyl)-7,8-dihydropterin + 4-Aminobenzoate <=> Dihydropteroate + H2O (R03066, EC 2.5.1.15). Catalysed by dihydropteroate synthase: folP (CP976_24405).
(10) From the product of step 8: 6-Hydroxymethyl-7,8-dihydropterin diphosphate => Dihydropteroate. 6-Hydroxymethyl-7,8-dihydropterin diphosphate + 4-Aminobenzoate <=> Diphosphate + Dihydropteroate (R03067, EC 2.5.1.15). Catalysed by dihydropteroate synthase: folP.
(11) Dihydropteroate => Dihydrofolate. ATP + Dihydropteroate + L-Glutamate <=> ADP + Orthophosphate + Dihydrofolate (R02237, EC 6.3.2.12, 6.3.2.17). Catalysed by dihydrofolate synthase / folylpolyglutamate synthase: CP976_15210.
(12) Dihydrofolate <=> Tetrahydrofolate. Reaction R00936 or R00939. No gene is listed for this step.

Reaction sequence 2 (genes listed for only part of it):
(1) GTP => (8S)-3',8-Cyclo-7,8-dihydroguanosine 5'-triphosphate. GTP + S-Adenosyl-L-methionine + Reduced acceptor <=> (8S)-3',8-Cyclo-7,8-dihydroguanosine 5'-triphosphate + 5'-Deoxyadenosine + L-Methionine + Acceptor (R09394, EC 4.1.99.22). Catalysed by GTP 3',8-cyclase: moaA (CP976_10315).
(2) (8S)-3',8-Cyclo-7,8-dihydroguanosine 5'-triphosphate => Precursor Z. (8S)-3',8-Cyclo-7,8-dihydroguanosine 5'-triphosphate + H2O <=> Precursor Z + Diphosphate (R11372, EC 4.6.1.17). Catalysed by cyclic pyranopterin monophosphate synthase: moaC (CP976_18640).
(3) Precursor Z => Molybdopterin. Precursor Z + 2 Thiocarboxy-[sulfur-carrier protein] <=> Molybdopterin + 2 Sulfur-carrier protein (R09395, EC 2.8.1.12). Catalysed by molybdopterin synthase catalytic subunit: CP976_28600.
(4) Molybdopterin => Adenylated molybdopterin. Reaction R09726. No gene is listed for this step.
(5) Adenylated molybdopterin => Molybdoenzyme molybdenum cofactor. Adenylated molybdopterin + Molybdate <=> Molybdoenzyme molybdenum cofactor + AMP + H2O (R09735, EC 2.10.1.1). Catalysed by molybdopterin molybdotransferase: CP976_18645, CP976_22300.

Further reactions:
- GTP => 2,5-Diamino-6-(5-phospho-D-ribosylamino)pyrimidin-4(3H)-one. GTP + 4 H2O <=> Formate + 2,5-Diamino-6-(5-phospho-D-ribosylamino)pyrimidin-4(3H)-one + 2 Orthophosphate (R00425, EC 3.5.4.25). Catalysed by GTP cyclohydrolase II: CP976_20925, ribA (CP976_36400); 3,4-dihydroxy 2-butanone 4-phosphate synthase / GTP cyclohydrolase II: CP976_08185.
- 7,8-Dihydroneopterin => 7,8-Dihydroxanthopterin. 7,8-Dihydroneopterin + Oxygen <=> 7,8-Dihydroxanthopterin + Formate + Glycolaldehyde (R11037, EC 1.13.11.81). Catalysed by 7,8-dihydroneopterin aldolase/epimerase/oxygenase: folB.
- 7,8-Dihydroneopterin <=> 7,8-Dihydromonapterin (R11073, EC 5.1.99.8). Catalysed by 7,8-dihydroneopterin aldolase/epimerase/oxygenase: folB.
- Tetrahydrofolate <=> THF-L-glutamate. ATP + Tetrahydrofolate + L-Glutamate <=> ADP + Orthophosphate + THF-L-glutamate (R00942, EC 6.3.2.17). Catalysed by dihydrofolate synthase / folylpolyglutamate synthase: CP976_15210.
- 4a-Hydroxytetrahydrobiopterin => Dihydrobiopterin. 4a-Hydroxytetrahydrobiopterin <=> Dihydrobiopterin + H2O (R04734, EC 4.2.1.96). Catalysed by 4a-hydroxytetrahydrobiopterin dehydratase: CP976_36035.
- Chorismate => 4-Amino-4-deoxychorismate. Chorismate + L-Glutamine <=> 4-Amino-4-deoxychorismate + L-Glutamate (R01716, EC 2.6.1.85). Catalysed by para-aminobenzoate synthetase component II: CP976_22135; para-aminobenzoate synthetase component I: CP976_08735; para-aminobenzoate synthetase: pabB (CP976_26835).
- THF-polyglutamate <=> THF-polyglutamate. ATP + THF-polyglutamate(n) + L-Glutamate <=> ADP + Orthophosphate + THF-polyglutamate(n+1) (R04241, EC 6.3.2.17). Catalysed by dihydrofolate synthase / folylpolyglutamate synthase: CP976_15210.

Name of this pathway: Folate biosynthesis - Streptomyces coeruleorubidus
KEGG pathway scoe00790
Class: Metabolism > Metabolism of cofactors and vitamins
